L-methionine biosynthesis via de novo pathway in Clostridium tyrobutyricum DIVETGP

Class: Amino-acid biosynthesis. Proteins placed by automatic annotation (unreviewed entries).

Sub-pathway: L-homoserine from L-aspartate
Step 1 of 3: aspartate kinase (EC 2.7.2.4). Genes: CTDIVETGP_0256 (W6N2A9), CTDIVETGP_2094 (W6N954)
  L-aspartate + ATP = 4-phospho-L-aspartate + ADP [RHEA:23776]
Step 2 of 3: aspartate-semialdehyde dehydrogenase (EC 1.2.1.11). Genes: asd (CTDIVETGP_2941, W6N8G3)
  L-aspartate 4-semialdehyde + phosphate + NADP(+) = 4-phospho-L-aspartate + NADPH + H(+) [RHEA:24284]
Step 3 of 3: homoserine dehydrogenase (EC 1.1.1.3). Genes: CTDIVETGP_1991 (W6N6B6), CTDIVETGP_2894 (W6NBA1)
  L-homoserine + NADP(+) = L-aspartate 4-semialdehyde + NADPH + H(+) [RHEA:15761]

Sub-pathway: L-methionine from L-homocysteine (MetE route)
Step 1 of 1: 5-methyltetrahydropteroyltriglutamate--homocysteine S-methyltransferase (EC 2.1.1.14). Genes: metE (CTDIVETGP_2975, W6N8Y7)
  5-methyltetrahydropteroyltri-L-glutamate + L-homocysteine = tetrahydropteroyltri-L-glutamate + L-methionine [RHEA:21196]

Sub-pathway: L-methionine from L-homocysteine (MetH route)
Step 1 of 1: methionine synthase (EC 2.1.1.13). Genes: CTDIVETGP_1891 (W6N662)
  (6S)-5-methyl-5,6,7,8-tetrahydrofolate + L-homocysteine = (6S)-5,6,7,8-tetrahydrofolate + L-methionine [RHEA:11172]

Sub-pathway: O-acetyl-L-homoserine from L-homoserine
Step 1 of 1: homoserine O-acetyltransferase (EC 2.3.1.31). Genes: metAA (CTDIVETGP_0796, W6N3Q4), metAA (CTDIVETGP_1890, W6N6K0)
  L-homoserine + acetyl-CoA = O-acetyl-L-homoserine + CoA [RHEA:13701]
